Organism: Methylomonas denitrificans. Proteins placed by automatic annotation (unreviewed entries).

Sub-pathway: D-glycero-alpha-D-manno-heptose 7-phosphate and D-glycero-beta-D-manno-heptose 7-phosphate from sedoheptulose 7-phosphate
Step 1 of 1: D-sedoheptulose-7-phosphate isomerase (EC 5.3.1.28). Genes: gmhA (JT25_010430, A0A126T487)
  2 D-sedoheptulose 7-phosphate = D-glycero-alpha-D-manno-heptose 7-phosphate + D-glycero-beta-D-manno-heptose 7-phosphate [RHEA:27489]

Pathway: D-glycero-D-manno-heptose 7-phosphate biosynthesis (carbohydrate biosynthesis) in Methylomonas denitrificans.
